Pyridoxal 5'-phosphate biosynthesis

Organism: Arabidopsis lyrata
Source: Plant Reactome R-ALY-1119594; GO: pyridoxal 5'-phosphate biosynthetic process (GO:0042823)

Inferred computationally, by protein orthology, from the curated rice pathway; names of forms and residue numbers follow that pathway's proteins.

Part of: Cofactor biosyntheses

Steps (the source gives no order):

Reaction 1: 1-deoxy-D-xylulose-5-phosphate synthase
D-glyceraldehyde-3-phosphate + PYR => 1-deoxy-D-xylulose 5-phosphate + CO2
Takes place in: cytosol
Catalyst: 1-deoxy-D-xylulose-5-phosphate synthase, 1-deoxy-D-xylulose-5-phosphate synthase activity (EC 2.2.1.7)
Where:
  D-glyceraldehyde-3-phosphate = glyceraldehyde 3-phosphate
  PYR = pyruvate
  1-deoxy-D-xylulose-5-phosphate synthase = any of Homologues of transketolase (LOC_OS05G33840.1), DXPS3
  Homologues of transketolase (LOC_OS05G33840.1) = any of fgenesh2_kg.3__2369__AT3G21500.2, LOC9304269
Leads on, in another pathway, to: 2-C-methyl-D-erythritol-4-phosphate+NADP+->1-deoxy-D-xylulose 5-phosphate+NADPH (in Methylerythritol phosphate pathway)

Reaction 2: pyridoxal 5'-phosphate synthase
PDXP + O2 => H2O2 + PXLP
Takes place in: cytosol
Catalyst: pyridoxal 5'-phosphate synthase, pyridoxamine phosphate oxidase activity (EC 1.4.3.5)
Where:
  PDXP = pyridoxine 5'-phosphate
  PXLP = pyridoxal 5'-phosphate(2-)
  pyridoxal 5'-phosphate synthase = any of LOC9316320, Homologues of pyridoxamine 5'-phosphate oxidase family protein (LOC_OS02G05500.1), LOC9301842
  Homologues of pyridoxamine 5'-phosphate oxidase family protein (LOC_OS02G05500.1) = any of LOC9330384, LOC9319354

Members (7): DXPS3, LOC9301842, LOC9304269, LOC9316320, LOC9319354, LOC9330384, fgenesh2_kg.3__2369__AT3G21500.2